# Pentose and glucuronate interconversions - Turicibacter faecis
KEGG pathway tfc00040
Organism: Turicibacter faecis (Prokaryotes > Bacteria > other Bacillota > Turicibacter)
The steps and any description are KEGG's general ones. This genome's genes are matched to them by orthology.
Only part of this genome's gene assignments is listed here.
Class: Metabolism > Carbohydrate metabolism

[Reactions]
* D-Glucose 1-phosphate => UDP-glucose. UTP + D-Glucose 1-phosphate <=> Diphosphate + UDP-glucose (R00289, EC 2.7.7.9). Catalysed by UTP--glucose-1-phosphate uridylyltransferase: gtaB_1 (T23_16800), gtaB_2 (T23_19700).
* D-Ribulose 5-phosphate <=> D-Xylulose 5-phosphate (R01529, EC 5.1.3.1). Catalysed by ribulose-phosphate 3-epimerase: rpe (T23_14010).
